# Pathways of neurodegeneration - multiple diseases - Tupaia chinensis (Chinese tree shrew) (part 1 of 2)
KEGG pathway tup05022
Organism: Tupaia chinensis (Chinese tree shrew) (Eukaryotes > Animals > Mammals > Scandentia)
Genes are placed on KEGG's reference pathway by orthology. The organism may not use every step.
Class: Human Diseases > Neurodegenerative disease

Interactions and regulation (reference wiring, genes placed by orthology):
Key: -> activation, -| inhibition, => induced expression, =| repressed expression, --- binding, -+- dissociation, ..> indirect effect, -/- lost interaction, ... state change.
Protein --- UBA52 group (UBA52, RPS27A, UBB, UBC, 102487892 [RP-L40e], 102489199 [RP-L40e], 102474161 [RP-S27Ae], 102482992 [RP-S27Ae], 106736149 [RP-S27Ae])
PRNP -| the complex of PSMA6 group (PSMA6, PSMA2, PSMA4, PSMA7, PSMA8, PSMA5, PSMA1, PSMA3, PSMB6, PSMB7, PSMB3, PSMB2, PSMB5, PSMB1, PSMB4, 102480926 [PSMA5]) + PSMC2 group (PSMC2, PSMC1, PSMC4, PSMC6, PSMC3, PSMC5, PSMD2, PSMD1, PSMD3, PSMD9, PSMD12, PSMD11, PSMD6, PSMD7, PSMD13, PSMD4, PSMD14, PSMD8, ADRM1, SEM1, 102476534 [SHFM1])
SOD1 -| the complex of PSMA6 group + PSMC2 group
SNCA -| the complex of PSMA6 group + PSMC2 group
Amyloid beta protein 40/Amyloid beta protein 42 -| the complex of PSMA6 group + PSMC2 group
HTT -| the complex of PSMA6 group + PSMC2 group
TARDBP -> PSMA6 group (indirect effect)
Amyloid beta protein 40/Amyloid beta protein 42 -> CHRM1/CHRM3/CHRM5; GRIN1 group (GRIN1, GRIN2A, GRIN2B, GRIN2C, GRIN2D)
Amyloid beta protein 40/Amyloid beta protein 42 -> GRM5 (indirect effect)
CHRM1/CHRM3/CHRM5 -> GNAQ
GNAQ -> PLCB3 group (PLCB3, PLCB4, PLCB1, PLCB2, PLCG1)
PLCB3 group -> Diacylglycerol; D-myo-Inositol 1,4,5-trisphosphate
Diacylglycerol -> PRKCA/PRKCB/PRKCG
PRKCA/PRKCB/PRKCG -| TRPC3
D-myo-Inositol 1,4,5-trisphosphate -> ITPR1/ITPR2/ITPR3
GRM5 -> GNAQ
Acetylcholine -> CHRM1/CHRM3/CHRM5
SPTBN2 -| GRM1 (phosphorylation)
GRM1 -> GNAQ
UBE2L3 group (UBE2L3, UBE2L6, 102470302 [UBE2L3], 102471458 [UBE2L3], 102475704 [UBE2L3], 102484785 [UBE2L3], 102490581 [UBE2L3], 102498130 [UBE2L3], 106736373 [UBE2L3]) --- UBA52 group
PRNP -> GRIN1 group (indirect effect)
PSEN1/PSEN2 -> ITPR1/ITPR2/ITPR3; RYR1/RYR2/102495495 [RYR3]
VAPB -| ATF6
ATF6 => DDIT3; HSPA5; XBP1
UBA1 group (UBA1, UBA7, 102471324 [UBE1], 102471751 [UBE1]) --- UBA52 group
L-Glutamate -> GRM5; GRIN1 group; GRIA1 group (GRIA1, GRIA2, GRIA4, 102479432 [GRIA3])
PDYN -> GRIN1 group
HTT -/- DLG4
DLG4 -> GRIN1 group
PRKN -> PLCB3 group
HTT -> ITPR1/ITPR2/ITPR3
ATXN2/ATXN2L/ATXN3 -> ITPR1/ITPR2/ITPR3
Calcium cation -> CALML6 group (CALML6, CALM1, CALML3, CALML5, CALML4, CALM3, CALM2, CALMODULIN, 102484707 [CALM], 102485493 [CALM])
CALML6 group -> PPP3CB group (PPP3CB, PPP3CA, PPP3CC, PPP3R1, PPP3R2)
PPP3CB group -> BAD (dephosphorylation)
BAD -> 102468854 [CYC] group (102468854 [CYC], 102479545 [CYC], 102492983 [CYC], 102496191 [CYC], 102503296 [CYC], 102503343 [CYC], 106733204 [CYC], 106734104 [CYC], 106734874 [CYC], 106735223 [CYC], 106735631 [CYC], 106735729 [CYC], 106735920 [CYC]) (indirect effect)
102468854 [CYC] group -> CASP9
CASP9 -> CASP3/102487119 [CASP3]
SOD1 -| HSPA5
HSPA5 -| ATF6; ERN1; EIF2AK3
ERN1 -> XBP1; C8G
C8G -> MAP3K5; 102489486 [CASP12]
MAP3K5 -> MAP2K7
MAP2K7 -> MAPK8/MAPK10/MAPK9 (phosphorylation)
XBP1 => DDIT3
EIF2AK3 -> EIF2S1
EIF2S1 -> ATF4
ATF4 => DDIT3
SNCA -| HSPA5
Amyloid beta protein 40/Amyloid beta protein 42 -> CACNA1B group (CACNA1B, CACNA1D, CACNA1F, CACNA1S); CHRNA7; FAS
FAS -> FADD
FADD -> CASP8
CASP8 -> BID
BID -> BAX; BAK1
PRNP -| CACNA1B group
HTT -| STX1A
STX1A -| CACNA1B group
PRNP -| HSPA5
HTT -> MAP3K10
MAP3K10 -> MAP2K7 (phosphorylation)
Rotenone -| NDUFV1 group (NDUFV1, NDUFV2, NDUFV3, NDUFA1, NDUFA2, NDUFA3, COXFA4L2, NDUFA5, NDUFA6, NDUFA7, NDUFA8, NDUFA9, NDUFA10, NDUFAB1, NDUFA11, NDUFA12, NDUFA13, NDUFB1, NDUFB2, NDUFB3, NDUFB4, NDUFB5, NDUFB6, NDUFB7, NDUFB8, NDUFB9, NDUFB10, NDUFB11, NDUFS1, NDUFS2, NDUFS3, NDUFS4, NDUFS5, NDUFS6, NDUFS7, NDUFS8, NDUFC1, NDUFC2, 102468488 [NDUFV2], 102469347 [NDUFV2], 102473868 [NDUFA1], 102500068 [NDUFA1], 102500778 [NDUFA1], 102502899 [NDUFA1], 106733410 [NDUFA1], 102495692 [NDUFA4], 102497601 [NDUFA4], 102500765 [NDUFA4], 102489675 [NDUFA5], 102474234 [NDUFS4])
FASLG -> FAS
1-Methyl-4-phenylpyridinium -| NDUFV1 group
PINK1 -| NDUFV1 group
SNCA -| NDUFV1 group
TARDBP -| NDUFV1 group
LRRK2 -> 102468854 [CYC] group (indirect effect)
HTT -/- the complex of HIP1 + IFT57 + CASP8
the complex of HIP1 + IFT57 + CASP8 -> CASP3/102487119 [CASP3]
102489486 [CASP12] -> CASP3/102487119 [CASP3]
Maneb -| UQCRFS1 group (UQCRFS1, CYC1, UQCRC1, UQCRC2, UQCRH, UQCRB, UQCRQ, UQCR11, 102478775 [QCR6], 102476254 [QCR7], 102495148 [QCR9])
SOD1 -| VDAC1; TOMM40L/TOMM40
SOD1 -> Superoxide/Hydrogen peroxide (indirect effect)
Amyloid beta protein 40/Amyloid beta protein 42 -| COX4I1 group (COX4I1, COX4I2, COX5B, COX6A2, COX6A1, COX6B1, COX6B2, COX6C, COX7A2L, COX7A2, COX7A1, COX7B, COX7C, COX8A, 102499602 [COX4], 102495433 [COX5A], 106733330 [COX5A], 102470061 [COX6B], 102471301 [COX6B], 102473533 [COX6B], 102473692 [COX6B], 102485962 [COX6B], 102486489 [COX6B], 102496921 [COX6B], 102473676 [COX6C], 102474121 [COX6C], 102477164 [COX6C], 102480389 [COX6C], 102481250 [COX6C], 102483892 [COX6C], 102495328 [COX6C], 102499736 [COX6C], 102500176 [COX6C], 102502668 [COX6C], 102475894 [COX7B], 102493822 [COX7C], 106735671 [COX7C], 102501939 [COX8])
HTT -| SDHA group (SDHA, SDHB, SDHC, 102480188 [SDHD]); UQCRFS1 group
BCL2 -| VDAC1
HTRA2 -| 102468854 [CYC] group
TRAP1 -| 102468854 [CYC] group
APAF1 -> CASP9
PINK1 -/- PRKN
PRKN -/- MFN1/MFN2
Amyloid beta protein 40/Amyloid beta protein 42 -> PPID
Amyloid beta protein 40/Amyloid beta protein 42 -| HSD17B10
HSD17B10 -> VDAC1 group (VDAC1, SLC25A5, SLC25A6, SLC25A31, SLC25A4, PPIF, VDAC2, VDAC3, 102469729 [SLC25A4S], 102480098 [SLC25A4S], 102490036 [PPIF])
VDAC1 group -> 102468854 [CYC] group (indirect effect)
PPID -> VDAC1 group
PARK7/102474007 [PARK7] -/- BCL2L1
BCL2L1 -/- BAX
BAX -> 102468854 [CYC] group (indirect effect)
PRKN -/- BAX
TNF -> TNFRSF1A/TNFRSF1B
TNFRSF1A/TNFRSF1B -> DAXX
DAXX -> MAP3K5
MAP3K5 -> MAP2K3; MAP2K6 (phosphorylation)
MAP2K3 -> MAPK13 group (MAPK13, MAPK11, MAPK14, MAPK12) (phosphorylation)
MAP2K6 -> MAPK13 group (phosphorylation)
OPTN -/- MAP1LC3C/MAP1LC3B/MAP1LC3A
NEFL -| KIF5C group (KIF5C, KIF5B, KIF5A, KLC3, KLC1, KLC4, KLC2)
the complex of TBK1 + TANK -> SMCR8 (phosphorylation)
the complex of TBK1 + TANK -/- SQSTM1
SQSTM1 -/- MAP1LC3C/MAP1LC3B/MAP1LC3A
RAB1A -/- C9orf72
C9orf72 -/- the complex of ULK1/ULK2 + ATG13 + ATG101
the complex of ULK1/ULK2 + ATG13 + ATG101 -> the complex of BECN1/BECN2 + PIK3R4 (phosphorylation)
AMBRA1 -> BECN1/BECN2 (phosphorylation)
HTT -| BECN1/BECN2
ATXN3 -/- BECN1/BECN2
ALS2 -/- RAB5A
ALS2 --- RAC1
PSEN1 -> GSK3B
GSK3B -| KIF5C group (phosphorylation)
NEFM -| KIF5C group
NEFH/102489354 [NEFH] -| KIF5C group
MTOR -| ULK1/ULK2
ATG101 -> RB1CC1 (phosphorylation)
the complex of BECN1/BECN2 + PIK3R4 + NRBF2 + PIK3C3 + ATG14 -> 1-Phosphatidyl-1D-myo-inositol 3-phosphate
1-Phosphatidyl-1D-myo-inositol 3-phosphate -> WIPI2/WIPI1; ZFYVE1
ATG2A/ATG2B --- WIPI2/WIPI1
Calcium cation -> PPP3CB group; CAPN1/CAPN2
CAPN1/CAPN2 -> CDK5R1/102480500 [CDK5R1]
PPP3CB group -> GSK3B
GSK3B -> MAPT (phosphorylation)
MAPT -| TUBAL3 group (TUBAL3, TUBA8, TUBA1C, TUBA4A, TUBA3E, TUBA3D, 102470651 [TUBA], 102492330 [TUBA], 102496850 [TUBA], 106733869 [TUBA]); TUBB2B group (TUBB2B, TUBB4B, TUBB6, TUBB, TUBB1, TUBB4A, TUBB3, 102471515 [TUBB], 102503050 [TUBB])
CALML6 group -> CAMK2B group (CAMK2B, CAMK2D, CAMK2A, CAMK2G)
CAMK2B group -> MAPT (phosphorylation)
CDK5R1/102480500 [CDK5R1] -> MAPT (phosphorylation)
PRNP -> GSK3B; CSNK2A1/CSNK2A2/CSNK2B
CSNK2A1/CSNK2A2/CSNK2B -| KIF5C group (phosphorylation)
HTT -> MAPK8/MAPK10/MAPK9
MAPK8/MAPK10/MAPK9 -| KIF5C group (phosphorylation)
FZD7 group (FZD7, FZD1, FZD2, FZD3, FZD4, FZD5, FZD8, FZD6, FZD10, FZD9) -> DVL1/DVL3/DVL2
DVL1/DVL3/DVL2 -| GSK3B
GSK3B -| CTNNB1 (phosphorylation)
CDK5 -> MAPT (phosphorylation)
SOD1 -| DNAH7 group (DNAH7, DNAH6, DNAH11, DNAH3, DNAH8, DNAH2, DNAH14, DNAH9, DNAH1, DNAH10, DNAH5, DNAH17, DNALI1, DNAI1, DNAI2, DNAL1, DNAL4, 102489272 [DNAH])
Amyloid beta protein 40/Amyloid beta protein 42 -> AGER
Amyloid beta protein 40/Amyloid beta protein 42 -> DKK2/DKK1/DKK4 (indirect effect)
DKK2/DKK1/DKK4 -| WNT1 group (WNT1, WNT2B, WNT2, WNT3, WNT3A, WNT4, WNT5B, WNT5A, WNT6, WNT7A, WNT7B, WNT8B, WNT8A, WNT9B, WNT9A, WNT10B, WNT10A, WNT11, WNT16)
WNT1 group -> the complex of LRP5/LRP6 + FZD7 group
AGER -> HRAS/KRAS/NRAS; NOX1/CYBB/NOX4
NOX1/CYBB/NOX4 -> Superoxide
Superoxide -> RELA/NFKB1
RELA/NFKB1 => NOS2; PTGS2; TNF; IL6 group (IL6, 102490996 [IL6], 106733357 [IL6], 106733358 [IL6], 106733575 [IL6], 106733746 [IL6], 106734037 [IL6], 106734038 [IL6], 106734039 [IL6]); IL1A/IL1B; CSF1
HRAS/KRAS/NRAS -> ARAF/BRAF/RAF1
ARAF/BRAF/RAF1 -> MAP2K1/MAP2K2 (phosphorylation)
MAP2K1/MAP2K2 -> MAPK3/MAPK1 (phosphorylation)
[Protein]-N(epsilon)-(carboxymethyl)lysine/[Protein]-N(epsilon)-(carboxyethyl)lysine/[Protein]-pyrraline -> AGER

Genes:
WNT2B (102479831): Wnt family member 2B [K00182]
WNT2 (102483867): Wnt family member 2 [K00182]
SDHA (102502720): succinate dehydrogenase complex flavoprotein subunit A [K00234; EC 1.3.5.1]
SDHB (102480936): succinate dehydrogenase complex iron sulfur subunit B [K00235; EC 1.3.5.1]
SDHC (102502200): succinate dehydrogenase complex subunit C [K00236]
102480188: succinate dehydrogenase (ubiquinone) membrane anchor subunit [K00237]
WNT3 (102489001): Wnt family member 3 [K00312]
WNT3A (102501628): Wnt family member 3A [K00312]
WNT4 (102493340): Wnt family member 4 [K00408]
UQCRFS1 (102472121): cytochrome b-c1 complex subunit Rieske, mitochondrial [K00411; EC 7.1.1.8]
CYC1 (102491121): ubiquinol-cytochrome c reductase cytochrome c1 subunit [K00413]
UQCRC1 (102501709): cytochrome b-c1 complex subunit 1, mitochondrial [K00414]
UQCRC2 (102501413): cytochrome b-c1 complex subunit 2, mitochondrial [K00415]
102478775: ubiquinol-cytochrome c reductase subunit 6 [K00416]
UQCRH (102487394): ubiquinol-cytochrome c reductase subunit 6 [K00416]
102476254: ubiquinol-cytochrome c reductase subunit 7 [K00417]
UQCRB (102497898): ubiquinol-cytochrome c reductase subunit 7 [K00417]
UQCRQ (102491724): ubiquinol-cytochrome c reductase subunit 8 [K00418]
102495148: ubiquinol-cytochrome c reductase subunit 9 [K00419]
UQCR11 (102497900): ubiquinol-cytochrome c reductase subunit 10 [K00420]
GPX3 (102468455): glutathione peroxidase 3 [K00432; EC 1.11.1.9]
GPX6 (102473362): glutathione peroxidase 6 [K00432; EC 1.11.1.9]
GPX2 (102478939): glutathione peroxidase 2 [K00432; EC 1.11.1.9]
GPX1 (102487453): glutathione peroxidase 1 [K00432; EC 1.11.1.9]
GPX7 (102491022): glutathione peroxidase 7 [K00432; EC 1.11.1.9]
102495268: probable glutathione peroxidase 8 [K00432; EC 1.11.1.9]
GPX5 (102495951): glutathione peroxidase 5 [K00432; EC 1.11.1.9]
GPX8 (102502070): glutathione peroxidase 8 (putative) [K00432; EC 1.11.1.9]
WNT5B (102467720): Wnt family member 5B [K00444]
WNT5A (102489573): Wnt family member 5A [K00444]
WNT6 (102483667): Wnt family member 6 [K00445]
WNT7A (102484353): Wnt family member 7A [K00572]
WNT7B (102500004): Wnt family member 7B [K00572]
WNT8B (102468229): Wnt family member 8B [K00714]
WNT8A (102490209): Wnt family member 8A [K00714]
PIK3C3 (102473351): phosphatidylinositol 3-kinase catalytic subunit type 3 [K00914; EC 2.7.1.137]
WNT9B (102489417): Wnt family member 9B [K01064]
WNT9A (102496226): Wnt family member 9A [K01064]
PLCG1 (102469651): phospholipase C gamma 1 [K01116; EC 3.1.4.11]
WNT10B (102481567): Wnt family member 10B [K01357]
WNT10A (102483253): Wnt family member 10A [K01357]
CAPN1 (102482492): calpain 1 [K01367; EC 3.4.22.52]
WNT11 (102494826): Wnt family member 11 [K01384]
WNT16 (102497530): Wnt family member 16 [K01558]
APAF1 (102476798): apoptotic peptidase activating factor 1 [K02084]
APC2 (102470052): APC2, WNT signaling pathway regulator [K02085]
APC (102484859): APC, WNT signaling pathway regulator [K02085]
CDK5 (102497253): cyclin dependent kinase 5 [K02090; EC 2.7.11.22]
CTNNB1 (102472740): catenin beta 1 [K02105]
ATP5PB (102472529): ATP synthase, H+ transporting, mitochondrial Fo complex subunit B1 [K02127]
102495974: F-type H+-transporting ATPase subunit b [K02127]
ATP5MC3 (102472698): ATP synthase, H+ transporting, mitochondrial Fo complex subunit C3 (subunit 9) [K02128]
ATP5MC1 (102489215): ATP synthase, H+ transporting, mitochondrial Fo complex subunit C1 (subunit 9) [K02128]
102499286: F-type H+-transporting ATPase subunit c [K02128]
ATP5MC2 (102500187): ATP synthase, H+ transporting, mitochondrial Fo complex subunit C2 (subunit 9) [K02128]
102503044: F-type H+-transporting ATPase subunit c [K02128]
102469454: F-type H+-transporting ATPase subunit 6 [K02131]
102479194: F-type H+-transporting ATPase subunit 6 [K02131]
102481977: F-type H+-transporting ATPase subunit 6 [K02131]
ATP5PF (102488023): ATP synthase, H+ transporting, mitochondrial Fo complex subunit F6 [K02131]
102502731: F-type H+-transporting ATPase subunit 6 [K02131]
106736060: F-type H+-transporting ATPase subunit 6 [K02131]
106736061: F-type H+-transporting ATPase subunit 6 [K02131]
ATP5F1A (102481900): ATP synthase, H+ transporting, mitochondrial F1 complex, alpha subunit 1, cardiac muscle [K02132]
ATP5F1B (102482655): ATP synthase, H+ transporting, mitochondrial F1 complex, beta polypeptide [K02133; EC 7.1.2.2]
ATP5F1D (102503285): ATP synthase, H+ transporting, mitochondrial F1 complex, delta subunit [K02134]
ATP5F1E (102488313): ATP synthase, H+ transporting, mitochondrial F1 complex, epsilon subunit [K02135]
102471725: F-type H+-transporting ATPase subunit gamma [K02136]
ATP5F1C (102493793): ATP synthase, H+ transporting, mitochondrial F1 complex, gamma polypeptide 1 [K02136]
102502196: F-type H+-transporting ATPase subunit gamma [K02136]
ATP5PO (102489108): ATP synthase, H+ transporting, mitochondrial F1 complex, O subunit [K02137]
102482125: F-type H+-transporting ATPase subunit d [K02138]
ATP5PD (102500792): ATP synthase, H+ transporting, mitochondrial Fo complex subunit D [K02138]
102501043: F-type H+-transporting ATPase subunit d [K02138]
106733280: F-type H+-transporting ATPase subunit d [K02138]
106733668: F-type H+-transporting ATPase subunit d [K02138]
106733877: F-type H+-transporting ATPase subunit d [K02138]
AXIN1 (102469399): axin 1 [K02157]
BAD (102498069): BCL2 associated agonist of cell death [K02158]
BAX (102471776): BCL2 associated X, apoptosis regulator [K02159]
BCL2 (102474592): BCL2, apoptosis regulator [K02161]
DKK2 (102492419): dickkopf WNT signaling pathway inhibitor 2 [K02165]
DKK1 (102497760): dickkopf WNT signaling pathway inhibitor 1 [K02165]
DKK4 (102502870): dickkopf WNT signaling pathway inhibitor 4 [K02165]
CALML6 (102468681): calmodulin like 6 [K02183]
CALM1 (102472462): calmodulin 1 [K02183]
CALML3 (102475973): calmodulin-like protein 3 [K02183]
CALML5 (102479773): calmodulin like 5 [K02183]
CALML4 (102483795): calmodulin like 4 [K02183]
102484707: neo-calmodulin-like [K02183]
102485493: calmodulin-like [K02183]
CALM3 (102493041): calmodulin 3 [K02183]
CALM2 (102493190): calmodulin 2 [K02183]
CALMODULIN (102495258): calmodulin-alpha [K02183]
CASP3 (102472926): caspase 3 [K02187; EC 3.4.22.56]
102487119: caspase-3-like [K02187; EC 3.4.22.56]
FZD2 (102479307): frizzled class receptor 2 [K02235]
COX4I1 (102468896): cytochrome c oxidase subunit 4 [K02263]
COX4I2 (102486208): cytochrome c oxidase subunit 4 [K02263]
102499602: cytochrome c oxidase subunit 4 [K02263]
102495433: cytochrome c oxidase subunit 5a [K02264]
106733330: cytochrome c oxidase subunit 5a [K02264]
COX5B (102472545): cytochrome c oxidase subunit 5b [K02265]
COX6A2 (102482351): cytochrome c oxidase subunit 6a [K02266]
COX6A1 (102499038): cytochrome c oxidase subunit 6a [K02266]
102470061: cytochrome c oxidase subunit 6b [K02267]
102471301: cytochrome c oxidase subunit 6b [K02267]
102473533: cytochrome c oxidase subunit 6b [K02267]
102473692: cytochrome c oxidase subunit 6b [K02267]
COX6B1 (102483128): cytochrome c oxidase subunit 6b [K02267]
102485962: cytochrome c oxidase subunit 6b [K02267]
102486489: cytochrome c oxidase subunit 6b [K02267]
102496921: cytochrome c oxidase subunit 6b [K02267]
COX6B2 (102499878): cytochrome c oxidase subunit 6b [K02267]
102473676: cytochrome c oxidase subunit 6c [K02268]
102474121: cytochrome c oxidase subunit 6c [K02268]
102477164: cytochrome c oxidase subunit 6c [K02268]
102480389: cytochrome c oxidase subunit 6c [K02268]
102481250: cytochrome c oxidase subunit 6c [K02268]
102483892: cytochrome c oxidase subunit 6c [K02268]
COX6C (102495237): cytochrome c oxidase subunit 6c [K02268]
102495328: cytochrome c oxidase subunit 6c [K02268]
102499736: cytochrome c oxidase subunit 6c [K02268]
102500176: cytochrome c oxidase subunit 6c [K02268]
102502668: cytochrome c oxidase subunit 6c [K02268]
COX7A2L (102470904): cytochrome c oxidase subunit 7a [K02270]
COX7A2 (102496006): cytochrome c oxidase subunit 7a [K02270]
COX7A1 (102502142): cytochrome c oxidase subunit 7a [K02270]
102475894: cytochrome c oxidase subunit 7b [K02271]
COX7B (102498058): cytochrome c oxidase subunit 7b [K02271]
COX7C (102491733): cytochrome c oxidase subunit 7c [K02272]
102493822: cytochrome c oxidase subunit 7c [K02272]
106735671: cytochrome c oxidase subunit 7c [K02272]
COX8A (102489755): cytochrome c oxidase subunit 8 [K02273]
102501939: cytochrome c oxidase subunit 8 [K02273]
DAXX (102481062): death domain associated protein [K02308]
FZD3 (102474963): frizzled class receptor 3 [K02329]
DVL1 (102468994): dishevelled segment polarity protein 1 [K02353]
DVL3 (102472352): dishevelled segment polarity protein 3 [K02353]
DVL2 (102485749): dishevelled segment polarity protein 2 [K02353]
FZD4 (102491949): frizzled class receptor 4 [K02354]
FADD (102489799): Fas associated via death domain [K02373]
FZD5 (102475157): frizzled class receptor 5 [K02375]
FZD8 (102487480): frizzled class receptor 8 [K02375]
FZD6 (102492375): frizzled class receptor 6 [K02376]
FZD7 (102492163): frizzled class receptor 7 [K02432]
FZD1 (102499195): frizzled class receptor 1 [K02432]
NFKB1 (102487413): nuclear factor kappa B subunit 1 [K02580]
PRKCA (102495954): protein kinase C alpha [K02677; EC 2.7.11.13]
PSMA1 (102472336): proteasome subunit alpha 1 [K02725; EC 3.4.25.1]
PSMA2 (102473895): proteasome subunit alpha 2 [K02726; EC 3.4.25.1]
PSMA3 (102499689): proteasome subunit alpha 3 [K02727; EC 3.4.25.1]
PSMA4 (102476264): proteasome subunit alpha 4 [K02728; EC 3.4.25.1]
PSMA5 (102473391): proteasome subunit alpha 5 [K02729; EC 3.4.25.1]
102480926: proteasome subunit alpha type-5-like [K02729; EC 3.4.25.1]
PSMA6 (102495454): proteasome subunit alpha 6 [K02730; EC 3.4.25.1]
PSMA7 (102470639): proteasome subunit alpha 7 [K02731; EC 3.4.25.1]
PSMA8 (102492028): proteasome subunit alpha 8 [K02731; EC 3.4.25.1]
PSMB1 (102469813): proteasome subunit beta 1 [K02732; EC 3.4.25.1]
PSMB2 (102486428): proteasome subunit beta 2 [K02734; EC 3.4.25.1]
PSMB3 (102471732): proteasome subunit beta 3 [K02735; EC 3.4.25.1]
PSMB4 (102488960): proteasome subunit beta 4 [K02736; EC 3.4.25.1]
PSMB5 (102475033): proteasome subunit beta 5 [K02737; EC 3.4.25.1]
PSMB6 (102499183): proteasome subunit beta 6 [K02738; EC 3.4.25.1]
PSMB7 (102492207): proteasome subunit beta 7 [K02739; EC 3.4.25.1]
HRAS (102493230): HRas proto-oncogene, GTPase [K02833]
FZD10 (102479813): frizzled class receptor 10 [K02842]
FZD9 (102481011): frizzled class receptor 9 [K02842]
UBA52 (102477411): ubiquitin A-52 residue ribosomal protein fusion product 1 [K02927]
102487892: ubiquitin-large subunit ribosomal protein L40e [K02927]
102489199: ubiquitin-large subunit ribosomal protein L40e [K02927]
102474161: ubiquitin-small subunit ribosomal protein S27Ae [K02977]
102482992: ubiquitin-small subunit ribosomal protein S27Ae [K02977]
RPS27A (102501463): ribosomal protein S27a [K02977]
106736149: ubiquitin-small subunit ribosomal protein S27Ae [K02977]
PSMD2 (102494713): 26S proteasome regulatory subunit N1 [K03028]
PSMD4 (102493401): 26S proteasome regulatory subunit N10 [K03029]
PSMD14 (102480922): proteasome 26S subunit, non-ATPase 14 [K03030]
PSMD8 (102473645): 26S proteasome regulatory subunit N12 [K03031]
PSMD1 (102482002): 26S proteasome regulatory subunit N2 [K03032]
PSMD3 (102492736): 26S proteasome regulatory subunit N3 [K03033]
PSMD12 (102490295): 26S proteasome regulatory subunit N5 [K03035]
PSMD11 (102501142): 26S proteasome regulatory subunit N6 [K03036]
PSMD6 (102494828): 26S proteasome regulatory subunit N7 [K03037]
PSMD7 (102495638): 26S proteasome regulatory subunit N8 [K03038]
PSMD13 (102502788): 26S proteasome regulatory subunit N9 [K03039]
PSMC2 (102499808): 26S proteasome regulatory subunit T1 [K03061]
PSMC1 (102487476): 26S proteasome regulatory subunit T2 [K03062]
PSMC4 (102476929): 26S proteasome regulatory subunit T3 [K03063]
PSMC6 (102481766): 26S proteasome regulatory subunit T4 [K03064]
PSMC3 (102477936): 26S proteasome regulatory subunit T5 [K03065]
PSMC5 (102474495): 26S proteasome regulatory subunit T6 [K03066]
LRP5 (102473447): LDL receptor related protein 5 like [K03068]
LRP6 (102502071): LDL receptor related protein 6 [K03068]
GSK3B (102476038): glycogen synthase kinase 3 beta [K03083; EC 2.7.11.26]
CSNK2A1 (102472736): casein kinase 2 alpha 1 [K03097; EC 2.7.11.1]
CSNK2A2 (102488078): casein kinase 2 alpha 2 [K03097; EC 2.7.11.1]
CSNK2B (102470309): casein kinase 2 beta [K03115]
TNF (102497973): tumor necrosis factor [K03156]
TNFRSF1A (102493692): TNF receptor superfamily member 1A [K03158]
C8G (102473925): TNF receptor-associated factor 2 [K03173; EC 2.3.2.27]
102471324: ubiquitin-like modifier-activating enzyme 1 [K03178; EC 6.2.1.45]
UBA1 (102471511): ubiquitin like modifier activating enzyme 1 [K03178; EC 6.2.1.45]
102471751: ubiquitin-like modifier-activating enzyme 1 [K03178; EC 6.2.1.45]
WNT1 (102499190): Wnt family member 1 [K03209]
EIF2S1 (102470650): eukaryotic translation initiation factor 2 subunit alpha [K03237]
CAT (102482762): catalase [K03781; EC 1.11.1.6]
CAPN2 (102481316): calpain 2 [K03853; EC 3.4.22.53]
NDUFS1 (102470342): NADH:ubiquinone oxidoreductase core subunit S1 [K03934; EC 7.1.1.2]
NDUFS2 (102502777): NADH:ubiquinone oxidoreductase core subunit S2 [K03935; EC 7.1.1.2]
NDUFS3 (102481876): NADH:ubiquinone oxidoreductase core subunit S3 [K03936; EC 7.1.1.2]
NDUFS4 (102473387): NADH:ubiquinone oxidoreductase subunit S4 [K03937]
102474234: NADH dehydrogenase (ubiquinone) Fe-S protein 4 [K03937]
NDUFS5 (102480480): NADH:ubiquinone oxidoreductase subunit S5 [K03938]
NDUFS6 (102470323): NADH:ubiquinone oxidoreductase subunit S6 [K03939]
